Transport, Outer Membrane Porin in Quasibacillus thermotolerans SGZ 8
Subsystem of EMBL GEMs Quasibacillus thermotolerans SGZ 8, a genome-scale metabolic model of Quasibacillus thermotolerans SGZ 8. It holds 66 reactions and 1 gene.
The model file names no subsystems; reactions are grouped by the subsystem or pathway that their identifiers have in BiGG, VMH, KEGG or MetaCyc, so a group may be only a fragment of its pathway.

1. 23cAMP transport via diffusion (extracellular to periplasm)
   2',3'-Cyclic AMP [extracellular space] <=> 2',3'-Cyclic AMP [periplasm]

2. 23cCMP transport via diffusion (extracellular to periplasm)
   2',3'-Cyclic CMP [extracellular space] <=> 2',3'-Cyclic CMP [periplasm]

3. 23cGMP transport via diffusion (extracellular to periplasm)
   2',3'-Cyclic GMP [extracellular space] <=> 2',3'-Cyclic GMP [periplasm]

4. 23cUMP transport via diffusion (extracellular to periplasm)
   2',3'-Cyclic UMP [extracellular space] <=> 2',3'-Cyclic UMP [periplasm]

5. 5-Dehydro-D-gluconate transport via diffusion (extracellular to periplasm)
   5-Dehydro-D-gluconate [extracellular space] <=> 5-Dehydro-D-gluconate [periplasm]

6. Acetoacetate transport via diffusion (extracellular to periplasm)
   Acetoacetate [extracellular space] <=> Acetoacetate [periplasm]

7. Acetate transport via diffusion (extracellular to periplasm)
   Acetate [extracellular space] <=> Acetate [periplasm]
   Genes: WP_039234880.1

8. L-aspartate transport via diffusion (extracellular to periplasm)
   L-Aspartate [extracellular space] <=> L-Aspartate [periplasm]

9. Butyrate transport via diffusion (extracellular to periplasm)
   Butyrate (n-C4:0) [extracellular space] <=> Butyrate (n-C4:0) [periplasm]
   Genes: WP_039234880.1

10. Calcium (Ca+2) transport via diffusion (extracellular to periplasm), EC 3.6.3.8
   Calcium [extracellular space] <=> Calcium [periplasm]
   Genes: WP_039234880.1

11. Cadmium (Cd+2) transport via diffusion (extracellular to periplasm)
   Cadmium [extracellular space] <=> Cadmium [periplasm]
   Genes: WP_039234880.1

12. Chloride (Cl-1) transport via diffusion (extracellular to periplasm)
   Chloride [extracellular space] <=> Chloride [periplasm]
   Genes: WP_039234880.1

13. CO2 transport via diffusion (extracellular to periplasm)
   CO2 [extracellular space] <=> CO2 [periplasm]
   Genes: WP_039234880.1

14. Cobalt (Co+2) transport via diffusion (extracellular to periplasm)
   Co2+ [extracellular space] <=> Co2+ [periplasm]
   Genes: WP_039234880.1

15. Copper (Cu+2) transport via diffusion (extracellular to periplasm)
   Cu2+ [extracellular space] <=> Cu2+ [periplasm]
   Genes: WP_039234880.1

16. L-cysteine transport via diffusion (extracellular to periplasm)
   L-Cysteine [extracellular space] <=> L-Cysteine [periplasm]

17. Cytidine transport via diffusion (extracellular to periplasm)
   Cytidine [extracellular space] <=> Cytidine [periplasm]

18. Decanoate transport via diffusion (extracellular to periplasm)
   Decanoate (n-C10:0) [extracellular space] <=> Decanoate (n-C10:0) [periplasm]

19. Ethanol transport via diffusion (extracellular to periplasm)
   Ethanol [extracellular space] <=> Ethanol [periplasm]
   Genes: WP_039234880.1

20. Iron (II) transport via diffusion (extracellular to periplasm)
   Fe2+ [extracellular space] <=> Fe2+ [periplasm]
   Genes: WP_039234880.1

21. Iron (III) transport via diffusion (extracellular to periplasm)
   Fe3+ [extracellular space] <=> Fe3+ [periplasm]
   Genes: WP_039234880.1

22. Formamide transport via diffusion extracellular to periplasm
   Formamide [extracellular space] <=> Formamide [periplasm]

23. Formate transport via diffusion (extracellular to periplasm)
   Formate [extracellular space] <=> Formate [periplasm]
   Genes: WP_039234880.1

24. D-galactarte transport via diffusion (extracellular to periplasm)
   D-Galactarate [extracellular space] <=> D-Galactarate [periplasm]

25. D-glucarate transport via diffusion (extracellular to periplasm)
   D-Glucarate [extracellular space] <=> D-Glucarate [periplasm]

26. Glucose transport via diffusion (extracellular to periplasm)
   D-Glucose [extracellular space] <=> D-Glucose [periplasm]

27. D-glucuronat transport via diffusion (extracellular to periplasm)
   D-Glucuronate [extracellular space] <=> D-Glucuronate [periplasm]
   Genes: WP_039234880.1

28. D-glycerate transport via diffusion (extracellular to periplasm)
   (R)-Glycerate [extracellular space] <=> (R)-Glycerate [periplasm]

29. Glycerol transport via diffusion (extracellular to periplasm)
   Glycerol [extracellular space] <=> Glycerol [periplasm]
   Genes: WP_039234880.1

30. Guanosine transport via diffusion (extracellular to periplasm)
   Guanosine [extracellular space] <=> Guanosine [periplasm]

31. H2O transport via diffusion (extracellular to periplasm)
   H2O [extracellular space] <=> H2O [periplasm]
   Genes: WP_039234880.1 (can also be spontaneous)

32. Hydrogen transport via diffusion (extracellular to periplasm)
   H2 [extracellular space] <=> H2 [periplasm]
   Genes: WP_039234880.1

33. Proton transport via diffusion (extracellular to periplasm)
   H+ [extracellular space] <=> H+ [periplasm]
   Genes: WP_039234880.1

34. Hypoxanthine transport via diffusion (extracellular to periplasm)
   Hypoxanthine [extracellular space] <=> Hypoxanthine [periplasm]
   Genes: WP_039234880.1

35. Citrate transport via diffusion extracellular to periplasm
   Isocitrate [extracellular space] <=> Isocitrate [periplasm]

36. L-idonate transport via diffusion (extracellular to periplasm)
   L-Idonate [extracellular space] <=> L-Idonate [periplasm]

37. L-isoleucine transport via diffusion (extracellular to periplasm)
   L-Isoleucine [extracellular space] <=> L-Isoleucine [periplasm]
   Genes: WP_039234880.1

38. Potassium transport via diffusion (extracellular to periplasm)
   Potassium [extracellular space] <=> Potassium [periplasm]
   Genes: WP_039234880.1

39. L-alanyl-L-glutamate transport via diffusion (extracellular to periplasm)
   L-alanine-L-glutamate [extracellular space] <=> L-alanine-L-glutamate [periplasm]

40. L-leucine transport via diffusion (extracellular to periplasm)
   L-Leucine [extracellular space] <=> L-Leucine [periplasm]
   Genes: WP_039234880.1

41. L-lysine transport via diffusion (extracellular to periplasm)
   L-Lysine [extracellular space] <=> L-Lysine [periplasm]
   Genes: WP_039234880.1

42. Methanol transport via diffusion (extracellular to periplasm)
   Methanol [extracellular space] <=> Methanol [periplasm]
   Genes: WP_039234880.1

43. Magnesium (Mg+2) transport via diffusion (extracellular to periplasm)
   Magnesium [extracellular space] <=> Magnesium [periplasm]
   Genes: WP_039234880.1

44. Manganese (Mn+2) transport via diffusion (extracellular to periplasm)
   Mn2+ [extracellular space] <=> Mn2+ [periplasm]
   Genes: WP_039234880.1

45. Methanesulfonate transport via diffusion (extracellular to periplasm)
   Methanesulfonate [extracellular space] <=> Methanesulfonate [periplasm]
   Genes: WP_039234880.1

46. Sodium transport via diffusion (extracellular to periplasm)
   Sodium [extracellular space] <=> Sodium [periplasm]
   Genes: WP_039234880.1

47. Ammonia transport via diffusion (extracellular to periplasm)
   Ammonium [extracellular space] <=> Ammonium [periplasm]
   Genes: WP_039234880.1 (can also be spontaneous)

48. Nickel transport via diffusion (extracellular to periplasm)
   Nickel [extracellular space] <=> Nickel [periplasm]
   Genes: WP_039234880.1

49. Nitrite transport via diffusion (extracellular to periplasm)
   Nitrite [extracellular space] <=> Nitrite [periplasm]
   Genes: WP_039234880.1

50. Nitrate transport via diffusion (extracellular to periplasm)
   Nitrate [extracellular space] <=> Nitrate [periplasm]
   Genes: WP_039234880.1

51. Octanoate transport via diffusion (extracellular to periplasm)
   Octanoate (n-C8:0) [extracellular space] <=> Octanoate (n-C8:0) [periplasm]

52. Phosphate transport via diffusion (extracellular to periplasm)
   Phosphate [extracellular space] <=> Phosphate [periplasm]
   Genes: WP_039234880.1

53. Pantothenate transport via diffusion (extracellular to periplasm)
   (R)-Pantothenate [extracellular space] <=> (R)-Pantothenate [periplasm]

54. Propionate transport via diffusion
   Propionate (n-C3:0) [extracellular space] <=> Propionate (n-C3:0) [periplasm]
   Genes: WP_039234880.1

55. 3-phenylpropionate transport via diffusion (extracellular to periplasm)
   Phenylpropanoate [extracellular space] <=> Phenylpropanoate [periplasm]

56. Putrescine transport via diffusion (extracellular to periplasm)
   Putrescine [extracellular space] <=> Putrescine [periplasm]

57. Pyruvate transport via diffusion (extracellular to periplasm)
   Pyruvate [extracellular space] <=> Pyruvate [periplasm]
   Genes: WP_039234880.1

58. Shikimate transport via diffusion (extracellular to periplasm)
   Shikimate [extracellular space] <=> Shikimate [periplasm]

59. Sulfate transport via diffusion (extracellular to periplasm)
   Sulfate [extracellular space] <=> Sulfate [periplasm]
   Genes: WP_039234880.1

60. Spermidine transport via diffusion (extracellular to periplasm)
   Spermidine [extracellular space] <=> Spermidine [periplasm]

61. Succinate transport via diffusion (extracellular to periplasm)
   Succinate [extracellular space] <=> Succinate [periplasm]

62. Taurine transport via diffusion (extracellular to periplasm)
   Taurine [extracellular space] <=> Taurine [periplasm]
   Genes: WP_039234880.1

63. UMP transport via diffusion (extracellular to periplasm)
   UMP [extracellular space] <=> UMP [periplasm]

64. Uracil transport via diffusion (extracellular to periplasm)
   Uracil [extracellular space] <=> Uracil [periplasm]

65. L-valine transport via diffusion (extracellular to periplasm)
   L-Valine [extracellular space] <=> L-Valine [periplasm]
   Genes: WP_039234880.1

66. Zinc (Zn+2) transport via diffusion (extracellular to periplasm)
   Zinc [extracellular space] <=> Zinc [periplasm]
   Genes: WP_039234880.1